# Porphyrin metabolism - Desulfuromonas versatilis
KEGG pathway dve00860
Organism: Desulfuromonas versatilis (Prokaryotes > Bacteria > Thermodesulfobacteriota > Desulfuromonas)
Genes are placed on KEGG's reference pathway by orthology. The organism may not use every step.
Class: Metabolism > Metabolism of cofactors and vitamins

## Cobalamin biosynthesis, cobyrinate a,c-diamide => cobalamin (module M00122, complete in this genome)
(1) Cob(II)yrinate a,c diamide => Adenosyl cobyrinate a,c diamide. 2 ATP + 2 Cob(II)yrinate a,c diamide + [Reduced NADPH---hemoprotein reductase] <=> 2 Triphosphate + 2 Adenosyl cobyrinate a,c diamide + [Oxidized NADPH---hemoprotein reductase] (R12184, EC 2.5.1.17). Catalysed by cob(I)alamin adenosyltransferase: DESUT3_05010, DESUT3_07990.
(2) Adenosyl cobyrinate a,c diamide => Adenosyl cobyrinate hexaamide. Adenosyl cobyrinate a,c diamide + 4 L-Glutamine + 4 ATP + 4 H2O <=> Adenosyl cobyrinate hexaamide + 4 L-Glutamate + 4 Orthophosphate + 4 ADP (R05225, EC 6.3.5.10). Catalysed by adenosylcobyric acid synthase: cbiH (DESUT3_08170).
(3) Adenosyl cobyrinate hexaamide => Adenosyl cobinamide. ATP + Adenosyl cobyrinate hexaamide + (R)-1-Aminopropan-2-ol <=> ADP + Orthophosphate + Adenosyl cobinamide (R07302, EC 6.3.1.10). Catalysed by adenosylcobinamide-phosphate synthase: cbiB (DESUT3_08180).
(4) Adenosyl cobinamide => Adenosyl cobinamide phosphate. Adenosyl cobinamide + ATP <=> Adenosyl cobinamide phosphate + ADP (R05221, EC 2.7.1.156). Catalysed by adenosylcobinamide kinase / adenosylcobinamide-phosphate guanylyltransferase: cobU (DESUT3_08000). Alternatively: Adenosyl cobinamide + GTP <=> Adenosyl cobinamide phosphate + GDP (R06558, EC 2.7.1.156). Catalysed by adenosylcobinamide kinase / adenosylcobinamide-phosphate guanylyltransferase: cobU.
Alternative to steps 3-4: Adenosyl cobyrinate hexaamide => Adenosyl cobinamide phosphate. Adenosyl cobyrinate hexaamide + D-1-Aminopropan-2-ol O-phosphate + ATP <=> Adenosyl cobinamide phosphate + ADP + Orthophosphate (R06529, EC 6.3.1.10). Catalysed by adenosylcobinamide-phosphate synthase: cbiB.
(5) Adenosyl cobinamide phosphate => Adenosine-GDP-cobinamide. Adenosyl cobinamide phosphate + GTP <=> Adenosine-GDP-cobinamide + Diphosphate (R05222, EC 2.7.7.62). Catalysed by adenosylcobinamide kinase / adenosylcobinamide-phosphate guanylyltransferase: cobU.
(6) New starting compound: Dimethylbenzimidazole => N1-(5-Phospho-alpha-D-ribosyl)-5,6-dimethylbenzimidazole. Nicotinate D-ribonucleotide + Dimethylbenzimidazole <=> Nicotinate + N1-(5-Phospho-alpha-D-ribosyl)-5,6-dimethylbenzimidazole + H+ (R04148, EC 2.4.2.21). Catalysed by nicotinate-nucleotide--dimethylbenzimidazole phosphoribosyltransferase: cobT (DESUT3_08010).
(7) N1-(5-Phospho-alpha-D-ribosyl)-5,6-dimethylbenzimidazole => alpha-Ribazole. N1-(5-Phospho-alpha-D-ribosyl)-5,6-dimethylbenzimidazole + H2O <=> alpha-Ribazole + Orthophosphate (R04594, EC 3.1.3.73). Catalysed by alpha-ribazole phosphatase: cobC (DESUT3_08030).
(8) Adenosine-GDP-cobinamide + alpha-Ribazole => Cobamide coenzyme. Cobamide coenzyme + GMP <=> Adenosine-GDP-cobinamide + alpha-Ribazole (R05223, EC 2.7.8.26). Catalysed by adenosylcobinamide-GDP ribazoletransferase: cobS (DESUT3_08020).

## Cobalamin biosynthesis, anaerobic, uroporphyrinogen III => sirohydrochlorin => cobyrinate a,c-diamide (module M00924, partly present)
(1) Uroporphyrinogen III => Precorrin 2. 2 S-Adenosyl-L-methionine + Uroporphyrinogen III <=> 2 S-Adenosyl-L-homocysteine + Precorrin 2 (R03194, EC 2.1.1.107). Catalysed by uroporphyrinogen III methyltransferase / synthase: hemD (DESUT3_05650), DESUT3_19590.
(2) Precorrin 2 => Sirohydrochlorin. Precorrin 2 + NAD+ <=> Sirohydrochlorin + NADH + H+ (R03947, EC 1.3.1.76). Catalysed by precorrin-2 dehydrogenase: cysG (DESUT3_05690).
(3) Sirohydrochlorin => Cobalt-sirohydrochlorin. Reaction R05807. No gene is listed for this step.
(4) Cobalt-sirohydrochlorin => Cobalt-factor III. Cobalt-sirohydrochlorin + S-Adenosyl-L-methionine <=> Cobalt-factor III + S-Adenosyl-L-homocysteine (R05808, EC 2.1.1.151). Catalysed by precorrin-2/cobalt-factor-2 C20-methyltransferase: cbiL (DESUT3_08140).
(5) Cobalt-factor III => Cobalt-precorrin 4. Reaction R11580. No gene is listed for this step.
(6) Cobalt-precorrin 4 => Cobalt-precorrin 5A. Cobalt-precorrin 4 + S-Adenosyl-L-methionine <=> Cobalt-precorrin 5A + S-Adenosyl-L-homocysteine (R05810, EC 2.1.1.271). Catalysed by precorrin-4/cobalt-precorrin-4 C11-methyltransferase: cbiF (DESUT3_08150), cobM (DESUT3_18050).
(7) Cobalt-precorrin 5A => Cobalt-precorrin 5B. Cobalt-precorrin 5A + H2O <=> Cobalt-precorrin 5B + Acetaldehyde (R07772, EC 3.7.1.12). Catalysed by cobalt-precorrin 5A hydrolase: cbiG (DESUT3_08160).
(8) Cobalt-precorrin 5B => Cobalt-precorrin 6. Cobalt-precorrin 5B + S-Adenosyl-L-methionine <=> Cobalt-precorrin 6 + S-Adenosyl-L-homocysteine (R07773, EC 2.1.1.195). Catalysed by cobalt-precorrin-5B (C1)-methyltransferase: cbiD (DESUT3_08120).
(9) Cobalt-precorrin 6 => Cobalt-dihydro-precorrin 6. Reaction R05812. No gene is listed for this step.
(10) Cobalt-dihydro-precorrin 6 => Cobalt-precorrin 7. Cobalt-dihydro-precorrin 6 + S-Adenosyl-L-methionine <=> Cobalt-precorrin 7 + S-Adenosyl-L-homocysteine + CO2 (R07774, EC 2.1.1.196). Catalysed by precorrin-6B C5,15-methyltransferase / cobalt-precorrin-6B C5,C15-methyltransferase: cbiET (DESUT3_08130).
(11) Cobalt-precorrin 7 => Cobalt-precorrin 8. Cobalt-precorrin 7 + S-Adenosyl-L-methionine <=> Cobalt-precorrin 8 + S-Adenosyl-L-homocysteine (R07775, EC 2.1.1.289). Catalysed by precorrin-6B C5,15-methyltransferase / cobalt-precorrin-6B C5,C15-methyltransferase: cbiET.
(12) Cobalt-precorrin 8 <=> Cobyrinate (R05814, EC 5.4.99.60). Catalysed by precorrin-8X/cobalt-precorrin-8 methylmutase: cbiC (DESUT3_08070).
(13) Cobyrinate => Cob(II)yrinate a,c diamide. Cobyrinate + 2 L-Glutamine + 2 ATP + 2 H2O <=> Cob(II)yrinate a,c diamide + 2 L-Glutamate + 2 ADP + 2 Orthophosphate (R05815, EC 6.3.5.11). Catalysed by cobyrinic acid a,c-diamide synthase: cbiA (DESUT3_08040).

## Heme biosynthesis, plants and bacteria, glutamate => heme (module M00121, partly present)
(1) L-Glutamate => L-Glutamyl-tRNA(Glu). tRNA(Glu) + L-Glutamate + ATP <=> L-Glutamyl-tRNA(Glu) + Diphosphate + AMP (R05578, EC 6.1.1.17). Catalysed by glutamyl-tRNA synthetase: gltX (DESUT3_19780).
(2) L-Glutamyl-tRNA(Glu) => (S)-4-Amino-5-oxopentanoate. L-Glutamyl-tRNA(Glu) + NADPH + H+ <=> (S)-4-Amino-5-oxopentanoate + tRNA(Glu) + NADP+ (R04109, EC 1.2.1.70). Catalysed by glutamyl-tRNA reductase: hemA (DESUT3_05670).
(3) (S)-4-Amino-5-oxopentanoate => 5-Aminolevulinate. 5-Aminolevulinate <=> (S)-4-Amino-5-oxopentanoate (R02272, EC 5.4.3.8). Catalysed by glutamate-1-semialdehyde 2,1-aminomutase: hemL (DESUT3_39960).
(4) 5-Aminolevulinate => Porphobilinogen. 2 5-Aminolevulinate <=> Porphobilinogen + 2 H2O (R00036, EC 4.2.1.24). Catalysed by porphobilinogen synthase: hemB (DESUT3_05640).
(5) Porphobilinogen => Hydroxymethylbilane. 4 Porphobilinogen + H2O <=> Hydroxymethylbilane + 4 Ammonia (R00084, EC 2.5.1.61). Catalysed by hydroxymethylbilane synthase: hemC (DESUT3_05660).
(6) Hydroxymethylbilane => Uroporphyrinogen III. Hydroxymethylbilane <=> Uroporphyrinogen III + H2O (R03165, EC 4.2.1.75). Catalysed by uroporphyrinogen III methyltransferase / synthase: hemD, DESUT3_19590.
(7) Uroporphyrinogen III => Coproporphyrinogen III. Uroporphyrinogen III <=> Coproporphyrinogen III + 4 CO2 (R03197, EC 4.1.1.37). Catalysed by uroporphyrinogen decarboxylase: hemE (DESUT3_31710).
(8) Coproporphyrinogen III => Protoporphyrinogen IX. Reaction R03220 or R06895. No gene is listed for this step.
(9) Protoporphyrinogen IX => Protoporphyrin. Protoporphyrinogen IX + 3 Oxygen <=> Protoporphyrin + 3 Hydrogen peroxide (R03222, EC 1.3.3.4). Catalysed by protoporphyrinogen/coproporphyrinogen III oxidase: hemY (DESUT3_31610).
(10) Protoporphyrin => Heme. Protoporphyrin + Fe2+ <=> Heme + 2 H+ (R00310, EC 4.98.1.1). Catalysed by protoporphyrin/coproporphyrin ferrochelatase: hemH (DESUT3_31700).

## Heme biosynthesis, bacteria, glutamyl-tRNA => coproporphyrin III => heme (module M00926, partly present)
(1) L-Glutamyl-tRNA(Glu) => (S)-4-Amino-5-oxopentanoate. Reaction R04109 (hemA), as in step 2 of module M00121.
(2) (S)-4-Amino-5-oxopentanoate => 5-Aminolevulinate. Reaction R02272 (hemL), as in step 3 of module M00121.
(3) 5-Aminolevulinate => Porphobilinogen. Reaction R00036 (hemB), as in step 4 of module M00121.
(4) Porphobilinogen => Hydroxymethylbilane. Reaction R00084 (hemC), as in step 5 of module M00121.
(5) Hydroxymethylbilane => Uroporphyrinogen III. Reaction R03165 (hemD, DESUT3_19590), as in step 6 of module M00121.
(6) Uroporphyrinogen III => Coproporphyrinogen III. Reaction R03197 (hemE), as in step 7 of module M00121.
(7) Coproporphyrinogen III => Coproporphyrin III. Coproporphyrinogen III + 3 Oxygen <=> Coproporphyrin III + 3 Hydrogen peroxide (R04178, EC 1.3.3.15). Catalysed by protoporphyrinogen/coproporphyrinogen III oxidase: hemY.
(8) Coproporphyrin III => Fe-coproporphyrin III. Fe-coproporphyrin III + 2 H+ <=> Coproporphyrin III + Fe2+ (R11329, EC 4.99.1.9). Catalysed by protoporphyrin/coproporphyrin ferrochelatase: hemH.
(9) Fe-coproporphyrin III => Heme. Reaction R11522. No gene is listed for this step.

## Cobalamin biosynthesis, aerobic, uroporphyrinogen III => precorrin 2 => cobyrinate a,c-diamide (module M00925, partly present)
(1) Uroporphyrinogen III => Precorrin 2. Reaction R03194 (hemD, DESUT3_19590), as in step 1 of module M00924.
(2) Precorrin 2 => Precorrin 3A. S-Adenosyl-L-methionine + Precorrin 2 <=> S-Adenosyl-L-homocysteine + Precorrin 3A + H+ (R03948, EC 2.1.1.130). Catalysed by precorrin-2/cobalt-factor-2 C20-methyltransferase: cbiL.
(3) Precorrin 3A => Precorrin 3B. Reaction R05217. No gene is listed for this step.
(4) Precorrin 3B => Precorrin 4. Reaction R05180. No gene is listed for this step.
(5) Precorrin 4 => Precorrin 5. S-Adenosyl-L-methionine + Precorrin 4 <=> S-Adenosyl-L-homocysteine + Precorrin 5 (R05181, EC 2.1.1.133). Catalysed by precorrin-4/cobalt-precorrin-4 C11-methyltransferase: cbiF, cobM.
(6) Precorrin 5 => Precorrin 6X. Reaction R05219. No gene is listed for this step.
(7) Precorrin 6X => Precorrin 6Y. Reaction R05150. No gene is listed for this step.
(8) Precorrin 6Y => Precorrin 8X. 2 S-Adenosyl-L-methionine + Precorrin 6Y <=> 2 S-Adenosyl-L-homocysteine + Precorrin 8X + CO2 (R05149, EC 2.1.1.132). Catalysed by precorrin-6B C5,15-methyltransferase / cobalt-precorrin-6B C5,C15-methyltransferase: cbiET.
(9) Precorrin 8X <=> Hydrogenobyrinate (R05177, EC 5.4.99.61). Catalysed by precorrin-8X/cobalt-precorrin-8 methylmutase: cbiC.
(10) Hydrogenobyrinate => Hydrogenobyrinate a,c diamide. Hydrogenobyrinate + 2 L-Glutamine + 2 ATP + 2 H2O <=> Hydrogenobyrinate a,c diamide + 2 Orthophosphate + 2 L-Glutamate + 2 ADP (R05224, EC 6.3.5.9). Catalysed by cobyrinic acid a,c-diamide synthase: cbiA.
(11) Hydrogenobyrinate a,c diamide => Cob(II)yrinate a,c diamide. Reaction R05227. No gene is listed for this step.

## Further reactions
Fe-coproporphyrin III => Heme. Fe-coproporphyrin III + 2 S-Adenosyl-L-methionine <=> Heme + 2 CO2 + 2 5'-Deoxyadenosine + 2 L-Methionine (R12002, EC 1.3.98.6). Catalysed by AdoMet-dependent heme synthase: DESUT3_31720.
Cob(I)yrinate a,c diamide => Adenosyl cobyrinate a,c diamide. Cob(I)yrinate a,c diamide + ATP <=> Adenosyl cobyrinate a,c diamide + Triphosphate (R05220, EC 2.5.1.17). Catalysed by cob(I)alamin adenosyltransferase: DESUT3_05010, DESUT3_07990.
Uroporphyrinogen I => Coproporphyrinogen I. Uroporphyrinogen I <=> Coproporphyrinogen I + 4 CO2 (R04972, EC 4.1.1.37). Catalysed by uroporphyrinogen decarboxylase: hemE.
Heme => Heme O. Heme + H2O + trans,trans-Farnesyl diphosphate <=> Heme O + Diphosphate (R07411, EC 2.5.1.141). Catalysed by heme o synthase: DESUT3_31290.
Cob(I)alamin => Cobamide coenzyme. ATP + Cob(I)alamin <=> Triphosphate + Cobamide coenzyme (R01492, EC 2.5.1.17). Catalysed by cob(I)alamin adenosyltransferase: DESUT3_05010, DESUT3_07990.
L-Threonine O-3-phosphate => D-1-Aminopropan-2-ol O-phosphate. L-Threonine O-3-phosphate <=> D-1-Aminopropan-2-ol O-phosphate + CO2 (R06530, EC 4.1.1.81). Catalysed by threonine-phosphate decarboxylase: cobD (DESUT3_08200).
Cobinamide => Adenosyl cobinamide. ATP + Cobinamide <=> Triphosphate + Adenosyl cobinamide (R07268, EC 2.5.1.17). Catalysed by cob(I)alamin adenosyltransferase: DESUT3_05010, DESUT3_07990.
Aminoimidazole ribotide => 5-Hydroxybenzimidazole. Aminoimidazole ribotide + S-Adenosyl-L-methionine + Reduced acceptor <=> 5-Hydroxybenzimidazole + 5'-Deoxyadenosine + L-Methionine + Formate + Ammonia + Orthophosphate + Acceptor (R11919, EC 4.1.99.23). Catalysed by 5-hydroxybenzimidazole synthase: thiC (DESUT3_08050).

## Modules complete in this genome
Cobalamin biosynthesis, cobyrinate a,c-diamide => cobalamin (M00122)
